Central Metabolism in Arthrobacter nitrophenolicus SJCon
Subsystem of EMBL GEMs Arthrobacter nitrophenolicus SJCon, a genome-scale metabolic model of Arthrobacter nitrophenolicus SJCon. It holds 3 reactions and 5 genes.
The model file names no subsystems; reactions are grouped by the subsystem or pathway that their identifiers have in BiGG, VMH, KEGG or MetaCyc, so a group may be only a fragment of its pathway.

- Butanoyl-CoA ⇌ Isobutyryl-CoA in the cytosol. Isobutyryl-CoA mutase (EC 5.4.99.13), no gene assigned.
- Myo-Inositol + NAD+ → H+ + NADH + 2-Inosose in the cytosol. Inositol 2-dehydrogenase (EC 1.1.1.18), encoded by WP_009356900.1 or WP_009359273.1 or WP_035752305.1.
- Acetoacetate + Succinyl-CoA → Acetoacetyl-CoA + Succinate in the cytosol. 3-oxoacid CoA-transferase (Succinyl-CoA: acetoacetate) (EC 2.8.3.5), encoded by WP_009357204.1 or WP_009357205.1 or (WP_009357204.1 and WP_009357205.1).